Organism: Mucilaginibacter pallidiroseus. Proteins placed by automatic annotation (unreviewed entries).

Member: lipid IVA 3-deoxy-D-manno-octulosonic acid transferase (EC 2.4.99.12). Genes: FPZ43_04585 (A0A563UFT2)
  lipid IVA (E. coli) + CMP-3-deoxy-beta-D-manno-octulosonate = alpha-Kdo-(2->6)-lipid IVA (E. coli) + CMP + H(+) [RHEA:28066]

Pathway: LPS core biosynthesis (bacterial outer membrane biogenesis) in Mucilaginibacter pallidiroseus.
